XMP biosynthesis via salvage pathway in Gordonibacter pamelaeae

Class: Purine metabolism. Proteins placed by automatic annotation (unreviewed entries).

Sub-pathway: XMP from xanthine
Step 1 of 1: xanthine phosphoribosyltransferase (EC 2.4.2.22). Genes: xpt (C1877_12985, A0A369LWM7)
  XMP + diphosphate = xanthine + 5-phospho-alpha-D-ribose 1-diphosphate [RHEA:10800]
